# isoprenaline pharmacodynamics pathway

Organism: Chinchilla lanigera
Source: Rat Genome Database Pathway Ontology annotations
Evidence codes: ISO sequence orthology

The pathway of isoprenaline-target interaction and of the biochemical or physiological responses to drug. The drug is a non-selective beta adrenergic agonist used for the treatment of heart block and slow heart rate.  Genetic variations can cause differences in the response of the organism to the drug.

Genes annotated directly: ISO from SMPDB (57):
Cacna1c, Kcnh2, Tnnt3, Sntb1, Kcnj4, Dlg1, Pln, Tnni2, Prkar1a, Kcnj8, Atp1a2, Fxyd2, Hcn4, Kcna5, Agtr1, Plcb1, Kcnj2, Kcne2, Slc8a1, Atp1b1, Kcnd3, Tpm1, Prkaca, Tnnt2, Tnnc2,
Abcc8, Atp2a2, Adrb1, Abcc9, Kcnq1, Tnnt1, Kcnip2, Kcnk1, Tnnc1, Tnni1, Kcnj3, Calm1, Tnni3, Snta1, Cacna1h, Atp1b2, Kcnj11, Mylk, Kcne1, Atp1a1, Atp1a3, Cacna1g, Sntb2, Atp1b3, Cacna2d2,
Chrm2, Atp1b4, Ryr2, Tpm2, Cacnb1, Kcnj5, Scn5a

Identifier: PW:0002503
Parent terms: is a isoprenaline drug pathway
